KPNA6: predicted functional interactions
Reactome functional interaction network. Organism: Homo sapiens.

KPNA6 has a predicted functional interaction (classifier score) with CHD8 (0.88), CSE1L (0.91), GATA4 (0.89), HDAC1 (0.88), HMGB1 (0.89), IPO4 (0.88), IPO5 (0.93), IPO8 (0.88), KAT5 (0.89), KPNA1 (0.94), KPNA2 (0.97), KPNA3 (0.96), NUP153 (0.95), POM121 (0.89), RAN (0.90), RANBP6 (0.89), SIRT1 (0.89), TAF9 (0.89), TNPO1 (0.92), VPS35 (0.88), XPO1 (0.88).